EMBL GEMs Leifsonia aquatica ATCC 14665: Tyrosine metabolism
Organism: Leifsonia aquatica ATCC 14665
3 reactions and 2 genes.
The model file names no subsystems; reactions are grouped by the subsystem or pathway that their identifiers have in BiGG, VMH, KEGG or MetaCyc, so a group may be only a fragment of its pathway.

- 5-Carboxymethyl-2-hydroxymuconate => 5-Carboxy-2-oxohept-3-enedioate in the cytosol. 5 carboxymethyl 2 hydroxymuconate delta isomerase (EC 5.3.3.10), no gene assigned.
- 2-Hydroxyhepta-2-4-dienedioate <=> 2-Oxohept-3-ene-1,7-dioate in the cytosol. 2-hydroxyhepta-2,4-diene-1,7-dioate isomerase, encoded by WP_021764017.1.
- H2O + 2-Oxohept-3-ene-1,7-dioate => 2,4-Dihydroxyhept-2-enedioate in the cytosol. 2-oxo-hept-3-ene-1,7-dioate hydratase (EC 4.2.1.-), encoded by WP_021763940.1.

Genes: WP_021764017.1, WP_021763940.1